Pathway: Carbon fixation pathways in prokaryotes - Blautia hydrogenotrophica
KEGG pathway bhv00720
Organism: Blautia hydrogenotrophica (Prokaryotes > Bacteria > Clostridia > Blautia)
Genes are placed on KEGG's reference pathway by orthology. The organism may not use every step.
Class: Metabolism > Energy metabolism

Carbon fixation is an important pathway for autotrophs living in various environments. Plants and cyanobacteria fix CO2 as organic compounds using solar energy mainly by the reductive pentose phosphate cycle (also called Calvin cycle, Calvin-Benson cycle, or Calvin-Benson-Bassham cycle). There are, at least, five additional carbon fixation pathways known to exist in autotrophic bacteria and archaea, which differ in reducing compounds, energy source, and oxygen sensitivity of enzymes. (i) The reductive citric acid cycle (Arnon-Buchanan cycle) is found in microaerophiles and anaerobes, such as green sulfur bacteria. In one complete turn of this cycle, four molecules of CO2 are fixed by the enzymes that are sensitive to oxygen, resulting in the production of one molecule of oxaloacetate, which is itself an intermediate of the cycle. (ii) The reductive acetyl-CoA pathway (Wood-Ljungdahl pathway) is found in strictly anaerobic bacteria and archaea (Proteobacteria, Planctomycetes, Spirochaetes, and Euryarchaeota), some of which are methane-forming. A bifunctional enzyme, carbon monoxide dehydrogenase/acetyl-CoA synthase, catalyzes the reactions from CO2 to CO and from CO2 to a methyl group, and then to generate acetyl-CoA. (iii) The 3-hydroxypropionate bicycle is found in some green non-sulphur bacteria of the family Chloroflexaceae. In one complete turn of this bicycle, three molecules of bicarbonate are converted into one molecule of pyruvate. In addition, this bicycle provides the secondary benefit of useful intermediates for biosynthesis: acetyl-CoA, glyoxylate, and succinyl-CoA. (iv) The hydroxypropionate-hydroxybutyrate cycle is found in aerobic Crenarchaeota, Acidianus, Metallosphaera, and Sulfolobales. Some of the intermediates and the carboxylation reactions are the same as in the 3-hydroxypropionate bicycle. One complete turn of this cycle generates two molecules of acetyl-CoA, one of which is reutilized in the the cycle and the other is removed for cell material biosynthesis. (v) The dicarboxylate-hydroxybutyrate cycle was named after its intermediates: succinate (a kind of dicarboxylate) and hydroxybutyrate. This cycle has been found only in Ignicoccus hospitals, a strictly anaerobic hyperthermophilic archaea. Recent genome study suggests that this cycle may exist in Desulfurococcales (to which Ignicoccus belongs) and Thermoproteales (a taxon close to the origin of archaea). The first half of the cycle, from acetyl-CoA to succinate-CoA, corresponds to the reductive citric acid cycle and the latter half of the cycle, from succinate-CoA to two molecules of acetyl-CoA, corresponds to the hydroxypropionate-hydroxybutyrate cycle.

Phosphate acetyltransferase-acetate kinase pathway, acetyl-CoA => acetate (module M00579, complete in this genome)
Step 1: Acetyl-CoA <=> Acetyl phosphate. Acetyl-CoA + Orthophosphate <=> CoA + Acetyl phosphate (R00230, EC 2.3.1.8). Catalysed by phosphate acetyltransferase: pta_3 (BLHYD_14900).
Step 2: Acetyl phosphate <=> Acetate. ATP + Acetate <=> ADP + Acetyl phosphate (R00315, EC 2.7.2.1). Catalysed by acetate kinase: ackA (BLHYD_14910).

Reductive citrate cycle (Arnon-Buchanan cycle) (module M00173, partly present)
Step 1: Acetyl-CoA => Pyruvate. 2 Reduced ferredoxin + Acetyl-CoA + CO2 + 2 H+ <=> 2 Oxidized ferredoxin + Pyruvate + CoA (R01196, EC 1.2.7.1, 1.2.7.11). Catalysed by pyruvate ferredoxin oxidoreductase alpha subunit: padG_1 (BLHYD_03800); pyruvate ferredoxin oxidoreductase beta subunit: BLHYD_03810; pyruvate ferredoxin oxidoreductase delta subunit: ndhI_1 (BLHYD_03790); pyruvate ferredoxin oxidoreductase gamma subunit: porC_1 (BLHYD_03780); 2-oxoglutarate/2-oxoacid ferredoxin oxidoreductase subunit alpha: korA_1 (BLHYD_10150), korA_2 (BLHYD_17460), padG_2 (BLHYD_28440); 2-oxoglutarate/2-oxoacid ferredoxin oxidoreductase subunit beta: korB_1 (BLHYD_07460), BLHYD_10160, korB_2 (BLHYD_17450), korB_3 (BLHYD_23770), korB_4 (BLHYD_28430); pyruvate-ferredoxin/flavodoxin oxidoreductase: BLHYD_19280. Alternatively: Pyruvate + CoA + Oxidized flavodoxin <=> Acetyl-CoA + CO2 + Reduced flavodoxin (R10866, EC 1.2.8.1). Catalysed by pyruvate-ferredoxin/flavodoxin oxidoreductase: BLHYD_19280.
Step 2: Pyruvate => Phosphoenolpyruvate. ATP + Pyruvate + Orthophosphate <=> AMP + Phosphoenolpyruvate + Diphosphate (R00206, EC 2.7.9.1). Catalysed by pyruvate, orthophosphate dikinase: ppdK (BLHYD_13960).
Step 3: Phosphoenolpyruvate => Oxaloacetate. Reaction R00345. No gene is listed for this step.
* Alternative to steps 2-3: Pyruvate => Oxaloacetate. ATP + Pyruvate + HCO3- <=> ADP + Orthophosphate + Oxaloacetate (R00344, EC 6.4.1.1). Catalysed by pyruvate carboxylase: pycA (BLHYD_19290).
Step 4: Oxaloacetate => (S)-Malate. Reaction R00342. No gene is listed for this step.
Step 5: (S)-Malate <=> Fumarate. (S)-Malate <=> Fumarate + H2O (R01082, EC 4.2.1.2). Catalysed by fumarate hydratase subunit alpha: ttdA (BLHYD_00250); fumarate hydratase subunit beta: fumB (BLHYD_00260).
Step 6: Fumarate <=> Succinate. Reaction R02164 or R00402. No gene is listed for this step.
Step 7: Succinate => Succinyl-CoA. ATP + Succinate + CoA <=> ADP + Orthophosphate + Succinyl-CoA (R00405, EC 6.2.1.5). Catalysed by succinyl-CoA synthetase alpha subunit: sucD (BLHYD_10190); succinyl-CoA synthetase beta subunit: sucC (BLHYD_10180).
Step 8: Succinyl-CoA => 2-Oxoglutarate. 2 Reduced ferredoxin + Succinyl-CoA + CO2 + 2 H+ <=> 2 Oxidized ferredoxin + 2-Oxoglutarate + CoA (R01197, EC 1.2.7.11, 1.2.7.3). Catalysed by 2-oxoglutarate/2-oxoacid ferredoxin oxidoreductase subunit alpha: korA_1, korA_2, padG_2; 2-oxoglutarate/2-oxoacid ferredoxin oxidoreductase subunit beta: korB_1, BLHYD_10160, korB_2, korB_3, korB_4; 2-oxoglutarate ferredoxin oxidoreductase subunit delta: napF_1 (BLHYD_07440), BLHYD_10200, ndhI_2 (BLHYD_17470), BLHYD_28450, napF_4 (BLHYD_28790); 2-oxoglutarate ferredoxin oxidoreductase subunit gamma: porC_2 (BLHYD_07470), BLHYD_10170, BLHYD_17440, BLHYD_23760, BLHYD_28420, BLHYD_28760.
Step 9: 2-Oxoglutarate => Isocitrate. Isocitrate + NADP+ <=> 2-Oxoglutarate + CO2 + NADPH + H+ (R00267, EC 1.1.1.42). Catalysed by isocitrate dehydrogenase: icd (BLHYD_15670).
Step 10: Isocitrate => cis-Aconitate. Isocitrate <=> cis-Aconitate + H2O (R01900, EC 4.2.1.3). Catalysed by aconitate hydratase: leuC (BLHYD_03180).
Step 11: cis-Aconitate => Citrate. Citrate <=> cis-Aconitate + H2O (R01325, EC 4.2.1.3). Catalysed by aconitate hydratase: leuC.
Step 12: Citrate => (3S)-Citryl-CoA. Reaction R01322. No gene is listed for this step.
Step 13: (3S)-Citryl-CoA => Oxaloacetate + Acetyl-CoA. Reaction R00354. No gene is listed for this step.

Reductive acetyl-CoA pathway (Wood-Ljungdahl pathway) (module M00377, partly present)
Step 1: CO2 => CO. CO + H2O + 2 Oxidized ferredoxin <=> CO2 + 2 Reduced ferredoxin + 2 H+ (R07157, EC 1.2.7.4). Catalysed by anaerobic carbon-monoxide dehydrogenase iron sulfur subunit: padI (BLHYD_10760); anaerobic carbon-monoxide dehydrogenase catalytic subunit: cooS1_1 (BLHYD_10750), cooS1_2 (BLHYD_15380), cooS1_3 (BLHYD_31740).
Step 2: From the substrate of step 1: CO2 => Formate. Reaction R00134 or R12754. No gene is listed for this step.
Step 3: Formate + Tetrahydrofolate => 10-Formyltetrahydrofolate. Tetrahydrofolate + Formate + ATP <=> ADP + Orthophosphate + 10-Formyltetrahydrofolate (R00943, EC 6.3.4.3). Catalysed by formate--tetrahydrofolate ligase: fhs_1 (BLHYD_15470), fhs_2 (BLHYD_29960).
Step 4: 10-Formyltetrahydrofolate => 5,10-Methenyltetrahydrofolate. 5,10-Methenyltetrahydrofolate + H2O <=> 10-Formyltetrahydrofolate + H+ (R01655, EC 3.5.4.9). Catalysed by methylenetetrahydrofolate dehydrogenase (NADP+) / methenyltetrahydrofolate cyclohydrolase: folD (BLHYD_15490); methenyltetrahydrofolate cyclohydrolase: fchA (BLHYD_15480).
Step 5: 5,10-Methenyltetrahydrofolate => 5,10-Methylenetetrahydrofolate. 5,10-Methylenetetrahydrofolate + NADP+ <=> 5,10-Methenyltetrahydrofolate + NADPH (R01220, EC 1.5.1.5). Catalysed by methylenetetrahydrofolate dehydrogenase (NADP+) / methenyltetrahydrofolate cyclohydrolase: folD.
Step 6: 5,10-Methylenetetrahydrofolate => 5-Methyltetrahydrofolate. 5-Methyltetrahydrofolate + NAD+ <=> 5,10-Methylenetetrahydrofolate + NADH + H+ (R07168, EC 1.5.1.54). Catalysed by methylenetetrahydrofolate reductase (NADH): yitJ_1 (BLHYD_03960).
Step 7: CO + 5-Methyltetrahydrofolate => Tetrahydrofolate + Acetyl-CoA. 5-Methyltetrahydrofolate + Co(I) corrinoid protein + H+ <=> Methyl-Co(III) corrinoid protein + Tetrahydrofolate (R02289, EC 2.1.1.258). Catalysed by 5-methyltetrahydrofolate corrinoid/iron sulfur protein methyltransferase: acsE (BLHYD_15440). Then: Acetyl-CoA + Co(I) corrinoid protein + H+ <=> CO + Methyl-Co(III) corrinoid protein + CoA (R08433, EC 2.3.1.169). Catalysed by acetyl-CoA synthase: BLHYD_15400, BLHYD_15410, BLHYD_31730. Alternatively: Tetrahydrofolate + Acetyl-CoA <=> 5-Methyltetrahydrofolate + CoA + CO (R10243, EC 2.1.1.258, 2.3.1.169). Catalysed by acetyl-CoA decarbonylase/synthase, CODH/ACS complex subunit delta: acsD (BLHYD_15420); acetyl-CoA decarbonylase/synthase, CODH/ACS complex subunit gamma: acsC (BLHYD_15430); acetyl-CoA synthase: BLHYD_15400, BLHYD_15410, BLHYD_31730; 5-methyltetrahydrofolate corrinoid/iron sulfur protein methyltransferase: acsE.

Further reactions
* Acetyl-CoA => Malonyl-CoA. ATP + Acetyl-CoA + HCO3- <=> ADP + Orthophosphate + Malonyl-CoA (R00742, EC 6.4.1.2). Catalysed by acetyl-CoA carboxylase, biotin carboxylase subunit: accC_1 (BLHYD_20870), accC_2 (BLHYD_26820); acetyl-CoA carboxylase biotin carboxyl carrier protein: accB_1 (BLHYD_20890), accB_2 (BLHYD_26830).

Other genes on the map
* BLHYD_03950: hypothetical protein [K25007]
* rsxC_1 (BLHYD_03940): Ion-translocating oxidoreductase complex subunit C [K25008; EC 7.-.-.-]

Modules complete in this genome
* Phosphate acetyltransferase-acetate kinase pathway, acetyl-CoA => acetate (M00579)
